Organism: Novosphingobium mathurense. Proteins placed by automatic annotation (unreviewed entries).

Other members. Genes: SAMN06295987_101467 (A0A1U6GUC2)

Pathway: protein glycosylation (protein modification) in Novosphingobium mathurense.
